# Cell cycle organisation > DNA replication > endoreduplication > somatic DNA topoisomerase VI complex > subunit TOP6A

Organism: Prasinoderma coloniale
Source: MapMan bin assignment (PLAZA 5.0)

Genes assigned to this bin (1):
- PRCOL_00005653

Identifier: 13.2.6.1.1
Parent bin: Cell cycle organisation > DNA replication > endoreduplication > somatic DNA topoisomerase VI complex
